A KEGG organism pathway
Organism: Denitratisoma oestradiolicum (Prokaryotes > Bacteria > Betaproteobacteria > Denitratisoma)
Genes are placed on KEGG's reference pathway by orthology. The organism may not use every step.

[Reaction sequence 1]
Step 1: UDP-glucose => UDP-glucuronate. UDP-glucose + H2O + 2 NAD+ <=> UDP-glucuronate + 2 NADH + 2 H+ (R00286, EC 1.1.1.22). Catalysed by UDPglucose 6-dehydrogenase: udg (DENOEST_3043).
Step 2: UDP-glucuronate <=> UDP-D-galacturonate (R01385, EC 5.1.3.6). Catalysed by UDP-glucuronate 4-epimerase: DENOEST_0264.

Name of this pathway: Ascorbate and aldarate metabolism - Denitratisoma oestradiolicum
KEGG pathway doe00053
Class: Metabolism > Carbohydrate metabolism

[Modules complete in this genome]
  UDP-GlcA/GalA biosynthesis, UDP-Glc => UDP-GlcA => UDP-GalA (M00999)
